Organism: Sus scrofa

Inferred computationally, by protein orthology, from the curated human pathway; names of forms and residue numbers follow that pathway's proteins.

Steps, following the curated links (steps without a link are placed after those that make their inputs):

Step 1. CD22 binds B-cell receptor
Reaction: CD22 + Antigen:p-BCR => CD22:Antigen:p-BCR
Location: plasma membrane
Where:
  Antigen:p-BCR = complex of p-BCR, Antigen
  p-BCR = complex of IgM or IgD, phospho-CD79B, phospho-CD79A
  IgM or IgD = any of IgM, IgD
  IgM = complex of 2 IgM Heavy Chain, 2 Ig Antibody Light Chain
  IgM Heavy Chain = complex of Ghost homologue of IGHM, Ig Heavy Chain V Region
  Ig Heavy Chain V Region = any of Homologues of Ig heavy chain V-III region BRO, Homologues of IgH heavy chain V-III region VH26 precursor
  Homologues of Ig heavy chain V-III region BRO = any of A0A286ZIM1, A0A286ZSX6, A0A287AP28, A0A287BRE1, A0A8W4F7N5, A0A8W4F807, A0A8W4FA34, LOC100125542, A0A8W4FC67, A0A8W4FDG3, A0A8W4FEK6, A0A8W4FEL9, A0A8W4FHQ3, A0A8W4FI53, A0A8W4FMG3, A0A8W4FMI6, A0A8W4FQ38
  Homologues of IgH heavy chain V-III region VH26 precursor = any of IgH  heavy chain V-III region VH26 precursor homologue A0A286ZIM1, IgH  heavy chain V-III region VH26 precursor homologue A0A286ZSX6, IgH  heavy chain V-III region VH26 precursor homologue A0A287AP28, IgH  heavy chain V-III region VH26 precursor homologue A0A287BRE1, IgH  heavy chain V-III region VH26 precursor homologue A0A8W4F7N5, IgH  heavy chain V-III region VH26 precursor homologue A0A8W4F807, IgH  heavy chain V-III region VH26 precursor homologue A0A8W4FA34, LOC100125542, IgH  heavy chain V-III region VH26 precursor homologue A0A8W4FC67, IgH  heavy chain V-III region VH26 precursor homologue A0A8W4FDG3, IgH  heavy chain V-III region VH26 precursor homologue A0A8W4FEK6, IgH  heavy chain V-III region VH26 precursor homologue A0A8W4FEL9, IgH  heavy chain V-III region VH26 precursor homologue A0A8W4FHQ3, IgH  heavy chain V-III region VH26 precursor homologue A0A8W4FI53, IgH  heavy chain V-III region VH26 precursor homologue A0A8W4FMG3, IgH  heavy chain V-III region VH26 precursor homologue A0A8W4FMI6, IgH  heavy chain V-III region VH26 precursor homologue A0A8W4FQ38
  Ig Antibody Light Chain = any of Immunoglobulin Kappa Light Chain, Immunoglobulin Lambda Light Chain
  Immunoglobulin Kappa Light Chain = complex of Ig Kappa Light Chain V Region, Homologues of IGKC
  Ig Kappa Light Chain V Region = any of Ig kappa chain V region EV15 homologue A0A286ZP42, Homologues of Ig kappa chain V-I region AG, Homologues of Ig kappa chain V-I region Daudi, Homologues of Ig kappa chain V-I region HK101, Ig kappa chain V-II region RPMI 6410 homologue A0A286ZUL8, Homologues of IGKC, Homologues of IGKV1-5(23-?), Homologues of IGKVA18(21-?), Homologues of IGKV2D-30
  Homologues of Ig kappa chain V-I region AG = any of A0A286ZKR7, A0A286ZU07, A0A287A7S8, A0A287AA42, A0A287ADE7, A0A287AE51, A0A287ANU5, A0A287APG4, A0A287AWH3, A0A287AYC4, A0A287B1Y4, A0A5G2NLY0, A0A5G2Q7F8, A0A5G2Q7Q6, A0A5G2R9V1, A0A8W4FN37, F1STC3
  Homologues of Ig kappa chain V-I region Daudi = any of Ig kappa chain V-I region Daudi homologue A0A286ZKR7, Ig kappa chain V-I region Daudi homologue A0A286ZU07, Ig kappa chain V-I region Daudi homologue A0A287A7S8, Ig kappa chain V-I region Daudi homologue A0A287AA42, Ig kappa chain V-I region Daudi homologue A0A287ADE7, Ig kappa chain V-I region Daudi homologue A0A287AE51, Ig kappa chain V-I region Daudi homologue A0A287ANU5, Ig kappa chain V-I region Daudi homologue A0A287APG4, Ig kappa chain V-I region Daudi homologue A0A287AWH3, Ig kappa chain V-I region Daudi homologue A0A287AYC4, Ig kappa chain V-I region Daudi homologue A0A287B1Y4, Ig kappa chain V-I region Daudi homologue A0A5G2NLY0, Ig kappa chain V-I region Daudi homologue A0A5G2Q7F8, Ig kappa chain V-I region Daudi homologue A0A5G2Q7Q6, Ig kappa chain V-I region Daudi homologue A0A5G2R9V1, Ig kappa chain V-I region Daudi homologue A0A8W4FN37, Ig kappa chain V-I region Daudi homologue F1STC3
  Homologues of Ig kappa chain V-I region HK101 = any of Ig kappa chain V-I region HK101 homologue A0A286ZKR7, Ig kappa chain V-I region HK101 homologue A0A286ZU07, Ig kappa chain V-I region HK101 homologue A0A287A7S8, Ig kappa chain V-I region HK101 homologue A0A287AA42, Ig kappa chain V-I region HK101 homologue A0A287ADE7, Ig kappa chain V-I region HK101 homologue A0A287AE51, Ig kappa chain V-I region HK101 homologue A0A287ANU5, Ig kappa chain V-I region HK101 homologue A0A287APG4, Ig kappa chain V-I region HK101 homologue A0A287AWH3, Ig kappa chain V-I region HK101 homologue A0A287AYC4, Ig kappa chain V-I region HK101 homologue A0A287B1Y4, Ig kappa chain V-I region HK101 homologue A0A5G2NLY0, Ig kappa chain V-I region HK101 homologue A0A5G2Q7F8, Ig kappa chain V-I region HK101 homologue A0A5G2Q7Q6, Ig kappa chain V-I region HK101 homologue A0A5G2R9V1, Ig kappa chain V-I region HK101 homologue A0A8W4FN37, Ig kappa chain V-I region HK101 homologue F1STC3
  Homologues of IGKC = any of A0A0A0MY58(1-107), IGKC (IGLL1), P01846(1-107)
  Homologues of IGKV1-5(23-?) = any of IGKV1-5(23-?) homologue A0A286ZKR7, IGKV1-5(23-?) homologue A0A286ZU07, IGKV1-5(23-?) homologue A0A287A7S8, IGKV1-5(23-?) homologue A0A287AA42, IGKV1-5(23-?) homologue A0A287ADE7, IGKV1-5(23-?) homologue A0A287AE51, IGKV1-5(23-?) homologue A0A287ANU5, IGKV1-5(23-?) homologue A0A287APG4, IGKV1-5(23-?) homologue A0A287AWH3, IGKV1-5(23-?) homologue A0A287AYC4, IGKV1-5(23-?) homologue A0A287B1Y4, IGKV1-5(23-?) homologue A0A5G2NLY0, IGKV1-5(23-?) homologue A0A5G2Q7F8, IGKV1-5(23-?) homologue A0A5G2Q7Q6, IGKV1-5(23-?) homologue A0A5G2R9V1, IGKV1-5(23-?) homologue A0A8W4FN37, IGKV1-5(23-?) homologue F1STC3
  Homologues of IGKVA18(21-?) = any of IGKVA18(21-?) homologue A0A286ZLN6, IGKVA18(21-?) homologue A0A286ZMU4, IGKVA18(21-?) homologue A0A286ZUL8, IGKVA18(21-?) homologue A0A287A3T6, IGKVA18(21-?) homologue A0A287AKW2, IGKVA18(21-?) homologue A0A287ALJ6, IGKVA18(21-?) homologue A0A287AU93, IGKVA18(21-?) homologue A0A287AUR4, IGKVA18(21-?) homologue A0A287AWQ8, IGKVA18(21-?) homologue A0A287B5G0, IGKVA18(21-?) homologue A0A287BDV3, IGKVA18(21-?) homologue A0A287BH28, IGKVA18(21-?) homologue A0A287BHK5, IGKVA18(21-?) homologue A0A287BNX9, IGKVA18(21-?) homologue A0A8W4F9I3, IGKVA18(21-?) homologue A0A8W4FHY5, IGKVA18(21-?) homologue A0A8W4FJL3, IGKVA18(21-?) homologue A0A8W4FLJ3, IGKVA18(21-?) homologue A0A8W4FQC5, IGKVA18(21-?) homologue F1S9H7, IGKVA18(21-?) homologue F1STC2, IGKVA18(21-?) homologue F1STC5, IGKVA18(21-?) homologue I3L6U3, IGKVA18(21-?) homologue I3LBK0
  Homologues of IGKV2D-30 = any of A0A286ZLN6, A0A286ZMU4, A0A286ZUL8, A0A287A3T6, A0A287AKW2, A0A287ALJ6, A0A287AU93, A0A287AUR4, A0A287AWQ8, A0A287B5G0, A0A287BDV3, A0A287BH28, A0A287BHK5, A0A287BNX9, A0A8W4F9I3, A0A8W4FHY5, A0A8W4FJL3, A0A8W4FLJ3, A0A8W4FQC5, IGKV2D-30 homologue F1S9H7, IGKV2D-30 homologue F1STC2, IGKV2D-30 homologue F1STC5, IGKV2D-30 homologue I3L6U3, IGKV2D-30 homologue I3LBK0
  Immunoglobulin Lambda Light Chain = complex of Ig Lambda Light Chain V Region, Homologues of IGLC2
  Ig Lambda Light Chain V Region = any of Homologues of Ig lambda chain V region 4A, Homologues of Ig lambda chain V-I region HA, A0A286ZQH2, A0A287AM58, A0A287BLH9, Homologues of Ig lambda chain V-III region SH, Homologues of Ig lambda chain V-IV region Bau, A0A287BMT4
  Homologues of Ig lambda chain V region 4A = any of Ig lambda chain V region 4A homologue A0A075B7H9, Ig lambda chain V region 4A homologue A0A075B7I5, Ig lambda chain V region 4A homologue A0A075B7I9, Ig lambda chain V region 4A homologue A0A075B7J0
  Homologues of Ig lambda chain V-I region HA = any of A0A286ZQH2, A0A287AM45
  Homologues of Ig lambda chain V-III region SH = any of A0A075B7H8, A0A287ATE3, A0A8W4FAN5, A0A8W4FNE8
  Homologues of Ig lambda chain V-IV region Bau = any of A0A075B7I6, A0A287BMT4
  Homologues of IGLC2 = any of A0A0A0MY58(1-106), IGLC2 (IGLL1), P01846(1-106)
  IgD = complex of 2 IgD Heavy Chain, 2 Ig Antibody Light Chain
  IgD Heavy Chain = complex of IGHM, Ig Heavy Chain V Region
  phospho-CD79B: with O4'-phospho-L-tyrosine at 196, O4'-phospho-L-tyrosine at 207
  phospho-CD79A: with O4'-phospho-L-tyrosine at 188, O4'-phospho-L-tyrosine at 199
  CD22:Antigen:p-BCR = complex of CD22, Antigen:p-BCR
Evidence (PubMed): 11994425, 7706301, 23722906, 8475064, 16369536, 7945784, 15240561, 11807774, 7561031, 9480991, 11713294
Followed by: step 2

Step 2. LYN phosphorylates CD22
Reaction: CD22:Antigen:p-BCR [plasma membrane] + 3 ATP [cytosol] => 3 ADP [cytosol] + p-Y762,807,822-CD22:Antigen:p-BCR [plasma membrane]
Enzyme or catalyst: MyrG2-PalmC3-LYN [plasma membrane], protein tyrosine kinase activity (EC 2.7.10.2)
Where:
  p-Y762,807,822-CD22:Antigen:p-BCR = complex of Antigen:p-BCR, phospho-CD22
  phospho-CD22: with O4'-phospho-L-tyrosine at 762, O4'-phospho-L-tyrosine at 807, O4'-phospho-L-tyrosine at 822
  MyrG2-PalmC3-LYN: with N-myristoylglycine at 2, S-palmitoyl-L-cysteine at 3
Evidence (PubMed): 15364057, 9547345, 9601638, 9480991
Followed by: step 3

Step 3. SHP1 binds p-CD22
Reaction: p-Y762,807,822-CD22:Antigen:p-BCR [plasma membrane] + PTPN6 [cytosol] => PTPN6:p-Y762,807,822-CD22:Antigen:p-BCR [plasma membrane]
Where:
  PTPN6:p-Y762,807,822-CD22:Antigen:p-BCR = complex of PTPN6, p-Y762,807,822-CD22:Antigen:p-BCR
Evidence (PubMed): 23836650, 10453649, 16497829, 7618087, 9890995, 11356834, 11551923

Step 4. CD22 binds itself to form homo-oligomers
Reaction: 3 NAc-CD22 => NAc-CD22 homo-oligomer
Location: plasma membrane
Where:
  NAc-CD22: with N-acetylneuraminylated at 65
Evidence (PubMed): 11994425, 16408005, 7561031

Genes (82): A0A075B7H8, A0A075B7H9, A0A075B7I5, A0A075B7I6, A0A075B7I9, A0A075B7J0, A0A0A0MY58, A0A286ZIM1, A0A286ZKR7, A0A286ZLN6, A0A286ZMU4, A0A286ZP42, A0A286ZQH2, A0A286ZSX6, A0A286ZU07, A0A286ZUL8, A0A287A3T6, A0A287A7S8, A0A287AA42, A0A287ADE7, A0A287AE51, A0A287AKW2, A0A287ALJ6, A0A287AM45, A0A287AM58, A0A287ANU5, A0A287AP28, A0A287APG4, A0A287ATE3, A0A287AU93, A0A287AUR4, A0A287AWH3, A0A287AWQ8, A0A287AYC4, A0A287B1Y4, A0A287B5G0, A0A287BDV3, A0A287BH28, A0A287BHK5, A0A287BLH9, A0A287BMT4, A0A287BNX9, A0A287BRE1, A0A5G2NLY0, A0A5G2Q7F8, A0A5G2Q7Q6, A0A5G2R9V1, A0A8W4F7N5, A0A8W4F807, A0A8W4F9I3, A0A8W4FA34, A0A8W4FAN5, A0A8W4FC67, A0A8W4FDG3, A0A8W4FEK6, A0A8W4FEL9, A0A8W4FHQ3, A0A8W4FHY5, A0A8W4FI53, A0A8W4FJL3, A0A8W4FLJ3, A0A8W4FMG3, A0A8W4FMI6, A0A8W4FN37, A0A8W4FNE8, A0A8W4FQ38, A0A8W4FQC5, CD22, CD79A, CD79B, F1S9H7, F1STC2, F1STC3, F1STC5, I3L6U3, I3LBK0, IGHM, IGLL1, LOC100125542, LYN, P01846, PTPN6

Pathway: CD22 mediated BCR regulation
Reactome R-SSC-5690714

Parent pathway: B Cell Activation

Evidence (PubMed): 15133509, 22566885, 8463234, 8463235, 7706299, 15378059, 9175829